# Nucleotide metabolism > purines > phosphotransfers

Organism: Arabidopsis thaliana
Source: MapMan bin assignment (PLAZA 5.0)

Nucleotide metabolism > purines > phosphotransfers > adenylate kinase (7):
AT5G50370, ADK, ADK1, AT3G01820, AT5G35170, AT2G39270, AMK2

Nucleotide metabolism > purines > phosphotransfers > guanylate kinase (3):
AGK2, AT3G06200, GK-1

Identifier: 6.1.4
Parent bin: Nucleotide metabolism > purines
Child terms with annotated genes: Nucleotide metabolism > purines > phosphotransfers > adenylate kinase (7); Nucleotide metabolism > purines > phosphotransfers > guanylate kinase (3)
